Organism: Arabidopsis thaliana
Source: MapMan bin assignment (PLAZA 5.0)

Genes assigned to this bin (1):
- AT2G31490 (neuronal acetylcholine receptor subunit alpha-5)

MapMan bin: Cellular respiration > oxidative phosphorylation > NADH dehydrogenase complex > non-core modules > beta subcomplex > component NDUFB4
Identifier: 2.4.1.4.2.4
Parent bin: Cellular respiration > oxidative phosphorylation > NADH dehydrogenase complex > non-core modules > beta subcomplex
